Pentose phosphate pathway - Neorhizobium sp. SOG26
KEGG pathway neo00030
Organism: Neorhizobium sp. SOG26 (Prokaryotes > Bacteria > Alphaproteobacteria > Neorhizobium)
Genes are placed on KEGG's reference pathway by orthology. The organism may not use every step.
Class: Metabolism > Carbohydrate metabolism

Pentose phosphate pathway (Pentose phosphate cycle) (module M00004, complete in this genome)
(1) beta-D-Glucose 6-phosphate => D-Glucono-1,5-lactone 6-phosphate. beta-D-Glucose 6-phosphate + NADP+ <=> D-Glucono-1,5-lactone 6-phosphate + NADPH + H+ (R02736, EC 1.1.1.363, 1.1.1.49). Catalysed by glucose-6-phosphate 1-dehydrogenase: zwf (CYG48_01310). Alternatively: beta-D-Glucose 6-phosphate + NAD+ <=> D-Glucono-1,5-lactone 6-phosphate + NADH + H+ (R10907, EC 1.1.1.363). Catalysed by glucose-6-phosphate 1-dehydrogenase: zwf.
(2) D-Glucono-1,5-lactone 6-phosphate => 6-Phospho-D-gluconate. D-Glucono-1,5-lactone 6-phosphate + H2O <=> 6-Phospho-D-gluconate (R02035, EC 3.1.1.31). Catalysed by 6-phosphogluconolactonase: pgl (CYG48_01305).
(3) 6-Phospho-D-gluconate => D-Ribulose 5-phosphate. 6-Phospho-D-gluconate + NADP+ <=> D-Ribulose 5-phosphate + CO2 + NADPH + H+ (R01528, EC 1.1.1.44). Catalysed by 6-phosphogluconate dehydrogenase: CYG48_06660. Alternatively: 6-Phospho-D-gluconate + NAD+ <=> D-Ribulose 5-phosphate + CO2 + NADH + H+ (R10221, EC 1.1.1.343). Catalysed by 6-phosphogluconate dehydrogenase: CYG48_06660.
(4) D-Ribulose 5-phosphate <=> D-Xylulose 5-phosphate (R01529, EC 5.1.3.1). Catalysed by ribulose-phosphate 3-epimerase: CYG48_06805.
(5) From the product of step 3: D-Ribulose 5-phosphate <=> D-Ribose 5-phosphate. D-Ribose 5-phosphate <=> D-Ribulose 5-phosphate (R01056, EC 5.3.1.6). Catalysed by ribose 5-phosphate isomerase A: CYG48_08125.
(6) D-Ribose 5-phosphate + D-Xylulose 5-phosphate <=> Sedoheptulose 7-phosphate + D-Glyceraldehyde 3-phosphate. Sedoheptulose 7-phosphate + D-Glyceraldehyde 3-phosphate <=> D-Ribose 5-phosphate + D-Xylulose 5-phosphate (R01641, EC 2.2.1.1). Catalysed by transketolase: tkt (CYG48_10750).
(7) Sedoheptulose 7-phosphate + D-Glyceraldehyde 3-phosphate <=> D-Erythrose 4-phosphate + D-Fructose 6-phosphate (R08575, EC 2.2.1.2). Catalysed by transaldolase: tal (CYG48_11505).
(8) D-Erythrose 4-phosphate + D-Xylulose 5-phosphate <=> D-Fructose 6-phosphate + D-Glyceraldehyde 3-phosphate. D-Fructose 6-phosphate + D-Glyceraldehyde 3-phosphate <=> D-Erythrose 4-phosphate + D-Xylulose 5-phosphate (R01067, EC 2.2.1.1). Catalysed by transketolase: tkt.
(9) D-Fructose 6-phosphate <=> alpha-D-Glucose 6-phosphate. alpha-D-Glucose 6-phosphate <=> D-Fructose 6-phosphate (R13199, EC 5.3.1.9). Catalysed by glucose-6-phosphate isomerase: CYG48_00405.
(10) alpha-D-Glucose 6-phosphate <=> beta-D-Glucose 6-phosphate (R02739, EC 5.3.1.9). Catalysed by glucose-6-phosphate isomerase: CYG48_00405.

Entner-Doudoroff pathway, glucose-6P => glyceraldehyde-3P + pyruvate (module M00008, complete in this genome)
(1) beta-D-Glucose 6-phosphate => D-Glucono-1,5-lactone 6-phosphate. Reaction R02736 (zwf), as in step 1 of module M00004.
(2) D-Glucono-1,5-lactone 6-phosphate => 6-Phospho-D-gluconate. Reaction R02035 (pgl), as in step 2 of module M00004.
(3) 6-Phospho-D-gluconate => 2-Dehydro-3-deoxy-6-phospho-D-gluconate. 6-Phospho-D-gluconate <=> 2-Dehydro-3-deoxy-6-phospho-D-gluconate + H2O (R02036, EC 4.2.1.12). Catalysed by phosphogluconate dehydratase: edd (CYG48_01300).
(4) 2-Dehydro-3-deoxy-6-phospho-D-gluconate <=> D-Glyceraldehyde 3-phosphate + Pyruvate (R05605, EC 4.1.2.14). Catalysed by 2-dehydro-3-deoxyphosphogluconate aldolase / (4S)-4-hydroxy-2-oxoglutarate aldolase: CYG48_11375.

Further reactions
* D-Fructose 1,6-bisphosphate <=> D-Glyceraldehyde 3-phosphate. D-Fructose 1,6-bisphosphate <=> Glycerone phosphate + D-Glyceraldehyde 3-phosphate (R01068, EC 4.1.2.13). Catalysed by fructose-bisphosphate aldolase, class I: CYG48_10770.
* D-Ribose 5-phosphate <=> 5-Phospho-alpha-D-ribose 1-diphosphate. ATP + D-Ribose 5-phosphate <=> AMP + 5-Phospho-alpha-D-ribose 1-diphosphate (R01049, EC 2.7.6.1). Catalysed by ribose-phosphate pyrophosphokinase: CYG48_09260.
* 2-Dehydro-3-deoxy-D-gluconate => 2-Dehydro-3-deoxy-6-phospho-D-gluconate. ATP + 2-Dehydro-3-deoxy-D-gluconate <=> ADP + 2-Dehydro-3-deoxy-6-phospho-D-gluconate (R01541, EC 2.7.1.45). Catalysed by 2-dehydro-3-deoxygluconokinase: CYG48_09655.
* D-Fructose 6-phosphate <=> D-Fructose 1,6-bisphosphate. Diphosphate + D-Fructose 6-phosphate <=> Orthophosphate + D-Fructose 1,6-bisphosphate (R00764, EC 2.7.1.90). Catalysed by diphosphate-dependent phosphofructokinase: CYG48_08480.
* alpha-D-Glucose 6-phosphate <=> beta-D-Fructose 6-phosphate (R02740, EC 5.3.1.9). Catalysed by glucose-6-phosphate isomerase: CYG48_00405.
* D-Gluconic acid => 6-Phospho-D-gluconate. ATP + D-Gluconic acid <=> ADP + 6-Phospho-D-gluconate (R01737, EC 2.7.1.12). Catalysed by gluconokinase: CYG48_01430.
* D-Glycerate => 2-Phospho-D-glycerate. D-Glycerate + ATP <=> 2-Phospho-D-glycerate + ADP (R08572, EC 2.7.1.165). Catalysed by glycerate 2-kinase: CYG48_19415.
* D-Glucono-1,5-lactone => D-Gluconic acid. D-Glucono-1,5-lactone + H2O <=> D-Gluconic acid (R01519, EC 3.1.1.17). Catalysed by gluconolactonase: CYG48_17140.
* D-Ribose <=> D-Ribose 5-phosphate. ATP + D-Ribose <=> ADP + D-Ribose 5-phosphate (R01051, EC 2.7.1.15). Catalysed by ribokinase: CYG48_00230.
* alpha-D-Ribose 1-phosphate <=> D-Ribose 5-phosphate (R01057, EC 5.4.2.2, 5.4.2.7). Catalysed by phosphoglucomutase: CYG48_11145; phosphopentomutase: CYG48_16120.
* beta-D-Glucose <=> D-Glucono-1,5-lactone. beta-D-Glucose + NAD+ <=> D-Glucono-1,5-lactone + NADH + H+ (R01520, EC 1.1.1.47). Catalysed by glucose 1-dehydrogenase: CYG48_16900.
* beta-D-Glucose <=> D-Glucono-1,5-lactone. beta-D-Glucose + NADP+ <=> D-Glucono-1,5-lactone + NADPH + H+ (R01521, EC 1.1.1.47). Catalysed by glucose 1-dehydrogenase: CYG48_16900.
* 2-Deoxy-D-ribose 1-phosphate <=> 2-Deoxy-D-ribose 5-phosphate (R02749, EC 5.4.2.7). Catalysed by phosphopentomutase: CYG48_16120.
* 2-Deoxy-D-ribose 5-phosphate <=> D-Glyceraldehyde 3-phosphate. 2-Deoxy-D-ribose 5-phosphate <=> D-Glyceraldehyde 3-phosphate + Acetaldehyde (R01066, EC 4.1.2.4). Catalysed by deoxyribose-phosphate aldolase: CYG48_16145.
* Deoxyribose <=> 2-Deoxy-D-ribose 5-phosphate. 2-Deoxy-D-ribose 5-phosphate + ADP <=> Deoxyribose + ATP (R02750, EC 2.7.1.15). Catalysed by ribokinase: CYG48_00230.
* D-Glucose => D-Glucono-1,5-lactone. D-Glucose + Ubiquinone <=> D-Glucono-1,5-lactone + Ubiquinol (R06620, EC 1.1.5.2). Catalysed by quinoprotein glucose dehydrogenase: CYG48_11825.
* D-Ribose 1,5-bisphosphate => 5-Phospho-alpha-D-ribose 1-diphosphate. D-Ribose 1,5-bisphosphate + ATP <=> 5-Phospho-alpha-D-ribose 1-diphosphate + ADP (R06836, EC 2.7.4.23). Catalysed by ribose 1,5-bisphosphokinase: phnN (CYG48_15965).

Modules complete in this genome
* Pentose phosphate pathway (Pentose phosphate cycle) (M00004)
* PRPP biosynthesis, ribose-5P => PRPP (M00005)
* Pentose phosphate pathway, oxidative phase, glucose-6P => ribulose-5P (M00006)
* Pentose phosphate pathway, non-oxidative phase, fructose-6P => ribose-5P (M00007)
* Entner-Doudoroff pathway, glucose-6P => glyceraldehyde-3P + pyruvate (M00008)
